Organism: Tenacibaculum singaporense. Proteins placed by automatic annotation (unreviewed entries).

Sub-pathway: UDP from UMP (UMPK route)
Step 1 of 1: UMP kinase (EC 2.7.4.22). Genes: pyrH (D6T69_00410, A0A3Q8RL10)
  UMP + ATP = UDP + ADP [RHEA:24400]

Sub-pathway: CTP from UDP
Step 2 of 2: CTP synthase (glutamine hydrolyzing) (EC 6.3.4.2). Genes: pyrG (D6T69_08995, A0A3Q8RN99)
  UTP + L-glutamine + ATP + H2O = CTP + L-glutamate + ADP + phosphate + 2 H(+) [RHEA:26426]
  L-glutamine + H2O = L-glutamate + NH4(+) [RHEA:15889]
  UTP + NH4(+) + ATP = CTP + ADP + phosphate + 2 H(+) [RHEA:16597]

Pathway: CTP biosynthesis via de novo pathway (pyrimidine metabolism) in Tenacibaculum singaporense.
